Heme O biosynthesis in Zafaria cholistanensis

Class: Porphyrin-containing compound metabolism. Proteins placed by automatic annotation (unreviewed entries).

Sub-pathway: heme O from protoheme
Step 1 of 1: heme o synthase (EC 2.5.1.141). Genes: ctaB (NCCP1664_05290, A0A5A7NPE4)
  heme b + (2E,6E)-farnesyl diphosphate + H2O = Fe(II)-heme o + diphosphate [RHEA:28070]
